Beta-carotene biosynthesis in Paraphaeosphaeria sporulosa

Class: Carotenoid biosynthesis. Proteins placed by automatic annotation (unreviewed entries).

Member: lycopene beta-cyclase (EC 5.5.1.19); 15-cis-phytoene synthase (EC 2.5.1.32). Genes: CC84DRAFT_1112403 (A0A177CTN7)
  all-trans-lycopene = gamma-carotene [RHEA:32219]
  gamma-carotene = all-trans-beta-carotene [RHEA:32239]
  2 (2E,6E,10E)-geranylgeranyl diphosphate = 15-cis-phytoene + 2 diphosphate [RHEA:34475]
